EMBL GEMs Rheinheimera nanhaiensis E407 8: Methionine Metabolism
Organism: Rheinheimera nanhaiensis E407 8
17 reactions and 16 genes.
The model file names no subsystems; reactions are grouped by the subsystem or pathway that their identifiers have in BiGG, VMH, KEGG or MetaCyc, so a group may be only a fragment of its pathway.

1. Homoserine O trans acetylase, EC 2.3.1.31
   Acetyl-CoA + L-Homoserine <=> CoA + O Acetyl L homoserine  (cytosol)
   Genes: WP_008219465.1 or WP_008219622.1

2. Metb1, EC 2.5.1.48
   L-Cysteine + O Acetyl L homoserine => Acetate + L-Cystathionine + H+  (cytosol)

3. Cystathionine b-lyase, EC 4.4.1.8
   L-Cystathionine + H2O => L-Homocysteine + Ammonium + Pyruvate  (cytosol)
   Genes: WP_008223986.1

4. Methionine synthase, EC 2.1.1.13
   5-Methyltetrahydrofolate + L-Homocysteine => H+ + L-Methionine + 5,6,7,8-Tetrahydrofolate  (cytosol)
   Genes: WP_008222081.1

5. Methionine adenosyltransferase, EC 2.5.1.6
   ATP + H2O + L-Methionine => S-Adenosyl-L-methionine + Phosphate + Diphosphate  (cytosol)
   Genes: WP_008218354.1

6. Cytosine 5 methyltransferase, EC 2.1.1.37
   S-Adenosyl-L-methionine + Cytosine <=> S-Adenosyl-L-homocysteine + H+ + 5-Methylcytosine  (cytosol)

7. S-adenosylhomocysteine nucleosidase, EC 3.2.2.9
   S-Adenosyl-L-homocysteine + H2O => Adenine + S-Ribosyl-L-homocysteine  (cytosol)
   Genes: WP_008222478.1 or WP_008223954.1

8. S-ribosylhomocysteine cleavage enzyme, EC 4.4.1.21
   S-Ribosyl-L-homocysteine => 4,5-dihydroxy-2,3-pentanedione + L-Homocysteine  (cytosol)
   Genes: WP_008223825.1

9. 4,5-dihydroxy-2,3-pentanedione cyclization (spontaneous)
   4,5-dihydroxy-2,3-pentanedione => H2O + 4-hydroxy-5-methyl-3(2H)-furanone  (cytosol)
   Genes: none (spontaneous)

10. METS, EC 2.1.1.13
   5-Methyltetrahydrofolate + L-Homocysteine => L-Methionine + 5,6,7,8-Tetrahydrofolate  (cytosol)
   Genes: WP_008222081.1

11. Methionine g lyase, EC 4.4.1.11
   H2O + L-Methionine => 2-Oxobutanoate + Ammonium + Methanethiol  (cytosol)
   Genes: WP_008220294.1

12. Methionine oxidation (spontaneous)
   Hydrogen peroxide + L-Methionine => H2O + L-Methionine Sulfoxide  (cytosol)
   Genes: none (spontaneous)

13. L-methionine-S-oxide reductase, EC 1.8.4.14
   L-Methionine Sulfoxide + Reduced thioredoxin => H2O + L-Methionine + Oxidized thioredoxin  (cytosol)
   Genes: WP_008222946.1 or WP_008224116.1 or (WP_008222376.1 and WP_008222946.1) or (WP_008222599.1 and WP_008222946.1)

14. Methionine oxidation 2 (spontaneous)
   Hydrogen peroxide + L-Methionine => H2O + L-methionine-R-sulfoxide  (cytosol)
   Genes: none (spontaneous)

15. L-methionine-R-sulfoxide reductase, EC 1.8.4.14
   L-methionine-R-sulfoxide + Reduced thioredoxin => H2O + L-Methionine + Oxidized thioredoxin  (cytosol)
   Genes: WP_008222946.1 or (WP_008221383.1 and WP_008222376.1) or (WP_008221383.1 and WP_008222599.1)

16. Homoserine O-succinyltransferase, EC 2.3.1.46
   L-Homoserine + Succinyl-CoA => CoA + O-Succinyl-L-homoserine  (cytosol)
   Genes: WP_008222083.1

17. O-succinylhomoserine lyase (L-cysteine), EC 2.5.1.48
   L-Cysteine + O-Succinyl-L-homoserine => L-Cystathionine + H+ + Succinate  (cytosol)
   Genes: WP_008217700.1